MapMan bin: Nutrient uptake > metal homeostasis > iron > iron storage > non-haem ferritin
Species: Actinidia chinensis
Database: MapMan bin assignment (PLAZA 5.0)
Identifier: 25.4.2.4.1
Parent bin: Nutrient uptake > metal homeostasis > iron > iron storage

Genes assigned to this bin (7):
Actinidia23209, Actinidia29720, Actinidia11557, Actinidia00659, Actinidia07813, Actinidia33909, Actinidia29075
